Organism: Streptomyces alkaliterrae. Proteins placed by automatic annotation (unreviewed entries).

Sub-pathway: 2-oxobutanoate from pyruvate
Step 1 of 3: (R)-citramalate synthase (EC 2.3.3.21). Genes: FNX44_014930 (A0A5P0YS44)
  pyruvate + acetyl-CoA + H2O = (3R)-citramalate + CoA + H(+) [RHEA:19045]

Sub-pathway: L-isoleucine from 2-oxobutanoate
Step 1 of 4: acetolactate synthase (EC 2.2.1.6). Genes: FNX44_014570 (A0A5P0YRW6), ilvN (FNX44_014575, A0A5P0YRX3)
  2 pyruvate + H(+) = (2S)-2-acetolactate + CO2 [RHEA:25249]
Step 2 of 4: ketol-acid reductoisomerase (NADP(+)) (EC 1.1.1.86); ketol-acid reductoisomerase [NAD(P)(+)] (EC 1.1.1.383). Genes: ilvC (FNX44_014580, A0A5P0YS11)
  (2R)-2,3-dihydroxy-3-methylbutanoate + NADP(+) = (2S)-2-acetolactate + NADPH + H(+) [RHEA:22068]
  (2R,3R)-2,3-dihydroxy-3-methylpentanoate + NADP(+) = (S)-2-ethyl-2-hydroxy-3-oxobutanoate + NADPH + H(+) [RHEA:13493]
Step 3 of 4: dihydroxy-acid dehydratase (EC 4.2.1.9). Genes: ilvD (FNX44_016165, A0A5P0YSX1)
  (2R)-2,3-dihydroxy-3-methylbutanoate = 3-methyl-2-oxobutanoate + H2O [RHEA:24809]
  (2R,3R)-2,3-dihydroxy-3-methylpentanoate = (S)-3-methyl-2-oxopentanoate + H2O [RHEA:27694]
Step 4 of 4: branched-chain-amino-acid transaminase (EC 2.6.1.42). Genes: FNX44_014935 (A0A5P0YS77)
  L-leucine + 2-oxoglutarate = 4-methyl-2-oxopentanoate + L-glutamate [RHEA:18321]
  L-valine + 2-oxoglutarate = 3-methyl-2-oxobutanoate + L-glutamate [RHEA:24813]
  L-isoleucine + 2-oxoglutarate = (S)-3-methyl-2-oxopentanoate + L-glutamate [RHEA:24801]

Pathway: L-isoleucine biosynthesis (amino-acid biosynthesis) in Streptomyces alkaliterrae.
